Nitrate reduction (assimilation) in Alsobacter soli

Class: Nitrogen metabolism. Proteins placed by automatic annotation (unreviewed entries).

Other members. Genes: SLNSH_03170 (A0A2T1HXG4)
